# Novobiocin biosynthesis - Pseudarthrobacter oxydans
KEGG pathway pok00401
Organism: Pseudarthrobacter oxydans (Prokaryotes > Bacteria > Actinomycetota > Pseudarthrobacter)
Genes are placed on KEGG's reference pathway by orthology. The organism may not use every step.
Class: Metabolism > Biosynthesis of other secondary metabolites

## Reactions
  L-Tyrosine <=> 3-(4-Hydroxyphenyl)pyruvate. L-Tyrosine + 2-Oxoglutarate <=> 3-(4-Hydroxyphenyl)pyruvate + L-Glutamate (R00734, EC 2.6.1.1, 2.6.1.9). Catalysed by aspartate aminotransferase: SMD14_07315, SMD14_14630; histidinol-phosphate aminotransferase: hisC (SMD14_05100), SMD14_07530, SMD14_18115, SMD14_19625.
  Prephenate => 3-(4-Hydroxyphenyl)pyruvate. Prephenate + NAD+ <=> 3-(4-Hydroxyphenyl)pyruvate + CO2 + NADH + H+ (R01728, EC 1.3.1.12). Catalysed by prephenate dehydrogenase: SMD14_07860.
